A KEGG organism pathway
Organism: Rhizobium rosettiformans (Prokaryotes > Bacteria > Alphaproteobacteria > Rhizobium)
Genes are placed on KEGG's reference pathway by orthology. The organism may not use every step.
Only part of this genome's gene assignments is listed here.

## Interactions and regulation (reference wiring, genes placed by orthology)
Key: -> activation, -| inhibition, => induced expression, =| repressed expression, --- binding, -+- dissociation, ..> indirect effect, -/- lost interaction, ... state change.
Sulfate/Thiosulfate is linked to the complex of cysA + cysW + cysT + D4A92_04275 [cysP] (relation type not given)
Orthophosphate is linked to the complex of pstA + pstC (relation type not given)
Nitrate/Nitrite/Cyanate is linked to the complex of D4A92_06735 [nrtC] + ntrB + D4A92_06745 [nrtA] (relation type not given)
Orthophosphoric monoester is linked to the complex of phnC + phnE + phnD (relation type not given)
Lipopolysaccharide is linked to D4A92_23390 [wzm] (relation type not given)
Fe3+ is linked to D4A92_03205 [afuA] (relation type not given)
Molybdate is linked to the complex of modC + modA (relation type not given)
Lipopolysaccharide is linked to the complex of lptB + lptG + lptF (relation type not given)
Heme is linked to the complex of ccmA + ccmB (relation type not given)
Maltose/Maltodextrin is linked to ugpC (relation type not given)
Galactose oligosaccharide/Cyclomaltodextrin/Maltodextrin is linked to ugpC (relation type not given)
L-Valine/L-Leucine/L-Isoleucine is linked to D4A92_03040 [livK]/D4A92_21555 [livK] (relation type not given)
Lactose/L-Arabinose is linked to the complex of ugpC + D4A92_03875 [lacG] (relation type not given)
Mannitol/D-Sorbitol is linked to ugpC (relation type not given)
Urea is linked to the complex of urtE + urtD + urtC + urtB + urtA (relation type not given)
Sucrose/Maltose/alpha,alpha-Trehalose is linked to the complex of D4A92_10380 [aglE] + ugpC (relation type not given)
Oligopeptide is linked to oppB (relation type not given)
Dipeptide/Heme/5-Aminolevulinate is linked to D4A92_09670 [dppA] (relation type not given)
alpha,alpha-Trehalose/Maltose is linked to ugpC (relation type not given)
Coelichelin/Fe-enterobactin is linked to the complex of D4A92_10700 [fepD] + D4A92_10695 [fepG] (relation type not given)
Fe(III)hydroxamate is linked to fhuB (relation type not given)
Adenosine/Inosine/Uridine is linked to D4A92_07520 [bmpA]/D4A92_17530 [bmpA] (relation type not given)
Fe2+/Manganese is linked to D4A92_01550 [sitB] (relation type not given)
D-Xylose is linked to the complex of D4A92_13215 [xylH] + xylF (relation type not given)
AI-2/D-Ribose/D-Xylose is linked to the complex of D4A92_09750 [rbsC] + D4A92_05215 [rbsB] (relation type not given)
Biotin is linked to D4A92_12165 [bioY] (relation type not given)
D-Rhamnose is linked to rhaS (relation type not given)
Biotin is linked to D4A92_12165 [bioY] (relation type not given)
sn-Glycerol 3-phosphate is linked to the complex of D4A92_08365 [ugpC] + ugpE (relation type not given)

## Genes
D4A92_03040: twin-arginine translocation signal domain-containing protein [K01999]
D4A92_21555: branched-chain amino acid ABC transporter substrate-binding protein [K01999]
D4A92_03205: extracellular solute-binding protein [K02012]
modC (D4A92_11915): molybdate transport system ATP-binding protein [K02017; EC 7.3.2.5]
modA (D4A92_11905): molybdate transport system substrate-binding protein [K02020]
pstC (D4A92_09000): phosphate transport system permease protein [K02037]
pstA (D4A92_09005): phosphate transport system permease protein [K02038]
phnC (D4A92_05310): phosphonate transport system ATP-binding protein [K02041; EC 7.3.2.2]
phnC (D4A92_23945): phosphonate transport system ATP-binding protein [K02041; EC 7.3.2.2]
phnE (D4A92_05320): phosphonate transport system permease protein [K02042]
phnE (D4A92_05325): phosphonate transport system permease protein [K02042]
phnE (D4A92_24585): phosphonate transport system permease protein [K02042]
phnD (D4A92_05315): phosphonate transport system substrate-binding protein [K02044]
phnD (D4A92_24590): phosphonate transport system substrate-binding protein [K02044]
cysA (D4A92_04290): sulfate ABC transporter ATP-binding protein [K02045; EC 7.3.2.3]
cysT (D4A92_04280): sulfate ABC transporter permease subunit CysT [K02046]
cysW (D4A92_04285): sulfate ABC transporter permease subunit CysW [K02047]
D4A92_04275: sulfate/thiosulfate transport system substrate-binding protein [K02048]
ccmA (D4A92_05785): heme exporter protein A [K02193; EC 7.6.2.5]
ccmB (D4A92_05780): heme exporter protein B [K02194]
ccmD (D4A92_05770): heme exporter protein D [K02196]
D4A92_12165: biotin transporter BioY [K03523]
ugpE (D4A92_08360): sn-glycerol 3-phosphate transport system permease protein [K05815]
ugpE (D4A92_10780): sn-glycerol 3-phosphate transport system permease protein [K05815]
D4A92_08365: sn-glycerol-3-phosphate import ATP-binding protein UgpC [K05816; EC 7.6.2.10]
lptB (D4A92_08545): lipopolysaccharide export system ATP-binding protein [K06861; EC 7.5.2.5]
lptF (D4A92_14520): lipopolysaccharide export system permease protein [K07091]
D4A92_07520: BMP family ABC transporter substrate-binding protein [K07335]
D4A92_17530: BMP family ABC transporter substrate-binding protein [K07335]
D4A92_23390: ABC transporter permease [K09690]
ftsE (D4A92_04335): cell division transport system ATP-binding protein [K09812]
ugpC (D4A92_05160): sn-glycerol-3-phosphate ABC transporter ATP-binding protein UgpC [K10111; EC 7.5.2.-]
D4A92_03875: carbohydrate ABC transporter permease [K10190]
ugpC (D4A92_03865): lactose/L-arabinose transport system ATP-binding protein [K10191]
D4A92_10380: carbohydrate ABC transporter substrate-binding protein [K10232]
ugpC (D4A92_10400): alpha-glucoside transport system ATP-binding protein [K10235]
D4A92_05215: ABC transporter substrate-binding protein [K10439]
D4A92_09750: ABC transporter permease [K10440]
xylF (D4A92_13210): D-xylose transport system substrate-binding protein [K10543]
D4A92_13215: sugar ABC transporter permease [K10544]
D4A92_05830: sugar ABC transporter permease [K10547]
rhaS (D4A92_03675): rhamnose transport system substrate-binding protein [K10559]
D4A92_01550: manganese/iron ABC transporter ATP-binding protein [K11607]
lptG (D4A92_14515): lipopolysaccharide export system permease protein [K11720]
urtA (D4A92_21525): urea transport system substrate-binding protein [K11959]
urtB (D4A92_21520): urea transport system permease protein [K11960]
urtC (D4A92_21515): urea transport system permease protein [K11961]
urtD (D4A92_21510): urea transport system ATP-binding protein [K11962]
urtE (D4A92_21455): urea transport system ATP-binding protein [K11963]
D4A92_09670: ABC transporter substrate-binding protein [K12368]
yejB (D4A92_07360): microcin C transport system permease protein [K13894]
D4A92_06745: nitrate ABC transporter substrate-binding protein [K15576]
ntrB (D4A92_06740): nitrate ABC transporter, permease protein [K15577]
D4A92_06735: ABC transporter ATP-binding protein [K15578; EC 7.3.2.4]
oppB (D4A92_13935): oligopeptide transport system permease protein [K15581]
D4A92_12780: sulfate/thiosulfate transport system substrate-binding protein [K23163]
D4A92_10700: iron ABC transporter permease [K23186]
D4A92_10695: iron ABC transporter permease [K23187]
fhuB (D4A92_22095): ferric hydroxamate transport system permease protein [K23228]

This pathway is ABC transporters - Rhizobium rosettiformans.
KEGG pathway rros02010
Class: Environmental Information Processing > Membrane transport
